Lycopene biosynthesis in Mucuna pruriens

Class: Carotenoid biosynthesis. Proteins placed by automatic annotation (unreviewed entries).

Member: 15-cis-phytoene desaturase (EC 1.3.5.5). Genes: PDS1 (CR513_35938, A0A371FY54)
  2 a plastoquinone + 15-cis-phytoene = 9,9',15-tri-cis-zeta-carotene + 2 a plastoquinol [RHEA:30287]
Member: 9,9'-di-cis-zeta-carotene desaturase (EC 1.3.5.6). Genes: ZDS (CR513_11494, A0A371HPT0)
  9,9'-di-cis-zeta-carotene + 2 a quinone = 7,7',9,9'-tetra-cis-lycopene + 2 a quinol [RHEA:30955]
Member: prolycopene isomerase (EC 5.2.1.13). Genes: CRTISO (CR513_42692, A0A371FFY3)
  7,7',9,9'-tetra-cis-lycopene = all-trans-lycopene [RHEA:30971]
